TCA cycle in Euzebyella marina RN62

Genome GCF_003687485.1 (Bacteroidota); 12 of 16 orthologous groups present.

- GltA, Citrate synthase (COG0372; EC 2.3.3.16): D1013_RS17095 (WP_121849984.1, 428 aa)
- AcnA, Aconitase A (COG1048; EC 4.2.1.3): D1013_RS15325 (WP_121849665.1, 755 aa)
- IcdM, Isocitrate dehydrogenase (COG2838; EC 1.1.1.42): D1013_RS10975 (WP_121848874.1, 739 aa)
- LeuB, Isocitrate dehydrogenase (COG0473; EC 1.1.1.42): D1013_RS11330 (WP_121848941.1, 372 aa), D1013_RS12785 (WP_121849201.1, 351 aa)
- SucA, 2-oxoglutarate dehydrogenase complex, dehydrogenase (E1) component (COG0567; EC 1.2.4.2): D1013_RS03635 (WP_121847590.1, 940 aa)
- SucD, Succinyl-CoA synthetase, alpha subunit (COG0074; EC 6.2.1.5): D1013_RS11865 (WP_121849036.1, 290 aa)
- SucC, Succinyl-CoA synthetase, beta subunit (COG0045; EC 6.2.1.5): D1013_RS15825 (WP_121849754.1, 397 aa)
- SdhA, Succinate dehydrogenase, flavoprotein subunit (COG1053; EC 1.3.5.1): D1013_RS01535 (WP_121847205.1, 667 aa)
- SdhB/FrdB, Succinate dehydrogenase, Fe-S protein subunit (COG0479; EC 1.3.5.1): D1013_RS01540 (WP_121850554.1, 248 aa)
- FumC, Fumarase hydratase, class II (COG0114; EC 4.2.1.2): D1013_RS13325 (WP_121849304.1, 465 aa)
- Mdh, Malate dehydrogenase (COG0039; EC 1.1.1.37): D1013_RS16495 (WP_121849876.1, 308 aa)
- AllD, Malate dehydrogenase (COG2055; EC 1.1.1.37): D1013_RS18825 (WP_121850297.1, 339 aa)
Not found in this genome: AcnB (COG1049), Icd (COG0538), TtdA (COG1951), FumA (COG1838)
